Multi-process regulation > Programmed Cell Death (PCD) system > CPR5-CKI signalling pathway
Malus domestica, MapMan bin assignment (PLAZA 5.0)

Identifier: 27.2.9
Parent bin: Multi-process regulation > Programmed Cell Death (PCD) system
Child terms with annotated genes: Multi-process regulation > Programmed Cell Death (PCD) system > CPR5-CKI signalling pathway > regulatory nucleoporin (CPR5) (1)

Multi-process regulation > Programmed Cell Death (PCD) system > CPR5-CKI signalling pathway > regulatory nucleoporin (CPR5) (1):
MD01G1017700
